Peptidoglycan biosynthesis in Priestia veravalensis

Class: Cell wall biogenesis. Proteins placed by automatic annotation (unreviewed entries).

Member: UDP-N-acetylmuramate dehydrogenase (EC 1.3.1.98). Genes: murB (AS180_01215, A0A0V8JRQ0)
  UDP-N-acetyl-alpha-D-muramate + NADP(+) = UDP-N-acetyl-3-O-(1-carboxyvinyl)-alpha-D-glucosamine + NADPH + H(+) [RHEA:12248]
Member: glutamate racemase (EC 5.1.1.3). Genes: murI (AS180_15270, A0A0V8JJ59)
  L-glutamate = D-glutamate [RHEA:12813]
Member: UDP-N-acetylglucosamine 1-carboxyvinyltransferase (EC 2.5.1.7). Genes: murA (AS180_05625, A0A0V8JP40), murA (AS180_05775, A0A0V8JPA6)
  phosphoenolpyruvate + UDP-N-acetyl-alpha-D-glucosamine = UDP-N-acetyl-3-O-(1-carboxyvinyl)-alpha-D-glucosamine + phosphate [RHEA:18681]
Member: UDP-N-acetylmuramate--L-alanine ligase (EC 6.3.2.8). Genes: murC (AS180_09720, A0A0V8JLZ4)
  UDP-N-acetyl-alpha-D-muramate + L-alanine + ATP = UDP-N-acetyl-alpha-D-muramoyl-L-alanine + ADP + phosphate + H(+) [RHEA:23372]
Member: UDP-N-acetylmuramoyl-L-alanyl-D-glutamate--2,6-diaminopimelate ligase (EC 6.3.2.13). Genes: murE (AS180_01235, A0A0V8JS18)
  UDP-N-acetyl-alpha-D-muramoyl-L-alanyl-D-glutamate + meso-2,6-diaminopimelate + ATP = UDP-N-acetyl-alpha-D-muramoyl-L-alanyl-gamma-D-glutamyl-meso-2,6-diaminopimelate + ADP + phosphate + H(+) [RHEA:23676]
Member: UDP-N-acetylmuramoyl-tripeptide--D-alanyl-D-alanine ligase (EC 6.3.2.10). Genes: murF (AS180_03910, A0A0V8JQ07)
  D-alanyl-D-alanine + UDP-N-acetyl-alpha-D-muramoyl-L-alanyl-gamma-D-glutamyl-meso-2,6-diaminopimelate + ATP = UDP-N-acetyl-alpha-D-muramoyl-L-alanyl-gamma-D-glutamyl-meso-2,6-diaminopimeloyl-D-alanyl-D-alanine + ADP + phosphate + H(+) [RHEA:28374]
Member: phospho-N-acetylmuramoyl-pentapeptide-transferase (EC 2.7.8.13). Genes: mraY (AS180_01230, A0A0V8JRW7)
  UDP-N-acetyl-alpha-D-muramoyl-L-alanyl-gamma-D-glutamyl-meso-2,6-diaminopimeloyl-D-alanyl-D-alanine + di-trans,octa-cis-undecaprenyl phosphate = di-trans,octa-cis-undecaprenyl diphospho-N-acetyl-alpha-D-muramoyl-L-alanyl-D-glutamyl-meso-2,6-diaminopimeloyl-D-alanyl-D-alanine + UMP [RHEA:28386]
Member: undecaprenyldiphospho-muramoylpentapeptide beta-N-acetylglucosaminyltransferase (EC 2.4.1.227). Genes: murG (AS180_03355, A0A0V8JQS3)
  di-trans,octa-cis-undecaprenyl diphospho-N-acetyl-alpha-D-muramoyl-L-alanyl-D-glutamyl-meso-2,6-diaminopimeloyl-D-alanyl-D-alanine + UDP-N-acetyl-alpha-D-glucosamine = di-trans,octa-cis-undecaprenyl diphospho-[N-acetyl-alpha-D-glucosaminyl-(1->4)]-N-acetyl-alpha-D-muramoyl-L-alanyl-D-glutamyl-meso-2,6-diaminopimeloyl-D-alanyl-D-alanine + UDP + H(+) [RHEA:31227]
Other members. Genes: AS180_20820 (A0A0V8JG92), AS180_18600 (A0A0V8JHD1), AS180_17675 (A0A0V8JHZ9), AS180_15250 (A0A0V8JJ50), AS180_09930 (A0A0V8JLY8), murE (AS180_07975, A0A0V8JNB6), AS180_06585 (A0A0V8JNM2), AS180_05130 (A0A0V8JP92), AS180_01955 (A0A0V8JR66), AS180_01780 (A0A0V8JRJ7), AS180_01240 (A0A0V8JRT6), AS180_01245 (A0A0V8JS34)
